Reactions with no subsystem in unclassified Muribaculaceae (metagenomic species pangenome msp_1830) (part 2 of 3)
Subsystem of Gut microbiome atlas model msp_1830, a genome-scale metabolic model of unclassified Muribaculaceae (metagenomic species pangenome msp_1830). It holds 482 reactions.

147. isopentadecanoyl-phosphatidate cytidylyltransferase (rxn10223), EC 2.7.7.41
   CTP + 1,2-diisopentadecanoyl-sn-glycerol 3-phosphate ⇌ PPi + CDP-1,2-diisopentadecanoylglycerol  (cytosol)

148. isopentadecanoyl-CDPdiacylglycerol-serine O-phosphatidyltransferase (rxn10229), EC 2.7.8.8
   L-Serine + CDP-1,2-diisopentadecanoylglycerol → CMP + H+ + Diisopentadecanoylphosphatidylserine  (cytosol)

149. anteisopentadecanoyl-phosphatidate cytidylyltransferase (rxn10224), EC 2.7.7.41
   CTP + 1,2-dianteisopentadecanoyl-sn-glycerol 3-phosphate ⇌ PPi + CDP-1,2-dianteisopentadecanoylglycerol  (cytosol)

150. anteisopentadecanoyl-CDPdiacylglycerol-serine O-phosphatidyltransferase (rxn10230), EC 2.7.8.8
   L-Serine + CDP-1,2-dianteisopentadecanoylglycerol → CMP + H+ + Dianteisopentadecanoylphosphatidylserine  (cytosol)

151. isohexadecanoyl-phosphatidate cytidylyltransferase (rxn10225), EC 2.7.7.41
   CTP + 1,2-diisohexadecanoyl-sn-glycerol 3-phosphate ⇌ PPi + CDP-1,2-diisohexadecanoylglycerol  (cytosol)

152. isohexadecanoyl-CDPdiacylglycerol-serine O-phosphatidyltransferase (rxn10231), EC 2.7.8.8
   L-Serine + CDP-1,2-diisohexadecanoylglycerol → CMP + H+ + Diisohexadecanoylphosphatidylserine  (cytosol)

153. (S)-2-Aceto-2-hydroxybutanoate pyruvate-lyase (carboxylating) (rxn03194), EC 2.2.1.6
   2-Oxobutyrate + 2-Hydroxyethyl-ThPP → TPP + 2-Aceto-2-hydroxybutanoate  (cytosol)

154. D-xylulose-5-phosphate:thiamin diphosphate (rxn04676), EC 2.2.1.1, 2.2.1.3
   TPP + D-Xylulose5-phosphate ⇌ Glyceraldehyde3-phosphate + 2-(1,2-Dihydroxyethyl)-TPP  (cytosol)

155. D-Sedoheptulose-7-phosphate:thiamin diphosphate (rxn04678), EC 2.2.1.1
   TPP + Sedoheptulose7-phosphate ⇌ ribose-5-phosphate + 2-(1,2-Dihydroxyethyl)-TPP  (cytosol)

156. thiamin diphosphatase, extracellular (rxn09632), EC 3.1.3.2
   2 H2O + TPP → 2 Phosphate + 2 H+ + Thiamin  (cytosol)

157. Taurodeoxycholate amidohydrolase (rxn03095), EC 3.5.1.24
   H2O + Taurodeoxycholate ⇌ Taurine + Deoxycholate  (cytosol)

158. D-Mannitol-1-phosphate:NAD+ 5-oxidoreductase (rxn00546), EC 1.1.1.17
   NAD + D-mannitol-1-phosphate ⇌ NADH + H+ + D-fructose-6-phosphate  (cytosol)

159. Pyrophosphate:D-fructose-6-phosphate 1-phosphotransferase (rxn00551), EC 2.7.1.90
   PPi + D-fructose-6-phosphate → Phosphate + H+ + D-fructose-1,6-bisphosphate  (cytosol)

160. D-Glucose-6-phosphate ketol-isomerase (rxn00558), EC 5.3.1.9
   D-glucose-6-phosphate ⇌ D-fructose-6-phosphate  (cytosol)

161. D-Mannose-6-phosphate ketol-isomerase (rxn00559), EC 5.3.1.8
   D-mannose-6-phosphate ⇌ D-fructose-6-phosphate  (cytosol)

162. ATP:D-fructose 6-phosphotransferase (rxn00547), EC 2.7.1.1, 2.7.1.4
   ATP + D-Fructose → ADP + D-fructose-6-phosphate  (cytosol)

163. 6-Phospho-beta-D-glucosyl-(1,4)-D-gluxose glucohydrolase (rxn00608), EC 3.2.1.86
   H2O + cellobiose 6-phoshate → D-Glucose + D-glucose-6-phosphate  (cytosol)

164. Amylomaltase (maltohexaose) (rxn08129), EC 2.4.1.25
   Maltose + Maltohexaose ⇌ D-Glucose + Maltoheptaose  (cytosol)

165. Glucokinase (rxn09502), EC 2.7.1.2
   ATP + D-Glucose → ADP + beta-D-Glucose 6-phosphate  (cytosol)

166. beta-glucosidase (methyl-alpha-D-glucoside) (rxn09978), EC 3.2.1.21
   H2O + alpha-Methyl-D-glucoside ⇌ D-Glucose + Methanol  (cytosol)

167. beta-glucosidase (rxn09979), EC 3.2.1.21
   H2O + beta-Methylglucoside ⇌ D-Glucose + Methanol  (cytosol)

168. Protein-L-glutamate-O4-methyl-ester acylhydrolase (rxn06196), EC 3.1.1.61
   H2O + Protein glutamate methyl ester ⇌ H+ + Methanol + Protein glutamate  (cytosol)

169. S-Adenosyl-L-methionine:protein-L-glutamate O-methyltransferase (rxn06195), EC 2.1.1.80
   S-Adenosyl-L-methionine + Protein glutamate → S-Adenosyl-homocysteine + Protein glutamate methyl ester  (cytosol)

170. uroporphyrinogen methyltransferase (rxn09557), EC 2.1.1.107
   2 S-Adenosyl-L-methionine + UroporphyrinogenIII ⇌ 2 S-Adenosyl-homocysteine + 4 H+ + Sirohydrochlorin  (cytosol)

171. sirohydrochlorin ferrochelatase (rxn12221)
   Fe2+ + Sirohydrochlorin ⇌ 2 H+ + Siroheme  (cytosol)

172. 1L-myo-Inositol-1-phosphate lyase (isomerizing) (rxn00609), EC 5.5.1.4
   Inositol 1-phosphate ⇌ D-glucose-6-phosphate  (cytosol)

173. Glycerophosphodiester glycerophosphohydrolase (rxn00622), EC 3.1.4.46
   H2O + Glycerophosphodiester → Alcohol + Glycerol-3-phosphate  (cytosol)

174. thiol-containing-reductant:hydroperoxide oxidoreductase (rxn12013), EC 1.11.1.15
   H2O + Alcohol + R-S-S-R → 2 RSH + ROOH  (cytosol)

175. thiol-containing-reductant:hydroperoxide oxidoreductase (rxn07199), EC 1.11.1.15
   2 RSH + ROOH ⇌ H2O + ROH + R-S-S-R  (cytosol)

176. Glycerone phosphate phosphohydrolase (alkaline optimum) (rxn00743), EC 3.1.3.1
   H2O + Glycerone-phosphate → Phosphate + H+ + Glycerone  (cytosol)

177. Dethiobiotin:sulfur sulfurtransferase (rxn00796), EC 2.8.1.6
   2 S + Dethiobiotin → BIOT + H2S  (cytosol)

178. Biotin:apo-[acetyl-CoA:carbondioxide ligase (ADP-forming)] ligase (rxn06726), EC 6.3.4.15
   ATP + H+ + BIOT + Apo-[acetyl-CoA carboxylase] → PPi + AMP + Holo-[acetyl-CoA carboxylase]  (cytosol)

179. protein N6-(octanoyl)lysine:sulfur sulfurtransferase (rxn07581), EC 2.8.1.8
   2 S-Adenosyl-L-methionine + 2 H2S + Protein N6-(octanoyl)lysine → 2 L-Methionine + 2 5'-Deoxyadenosine + Protein N6-(lipoyl)lysine  (cytosol)

180. D-Galactose:NAD+ 1-oxidoreductase (rxn00809), EC 1.1.1.21
   NADH + Dulcose → NAD + 3 H+ + Galactose  (cytosol)

181. aldose-1-epimerase (rxn08582), EC 5.1.3.3
   beta D-Galactose ⇌ Galactose  (cytosol)

182. D-Galactose:NADP+ 1-oxidoreductase (rxn00811), EC 1.1.1.21
   NADPH + Dulcose → NADP + 3 H+ + Galactose  (cytosol)

183. sn-Glycero-3-phospho-1-inositol glycerophosphohydrolase (rxn00889), EC 3.1.4.44, 3.1.4.46
   H2O + sn-glycero-3-Phospho-1-inositol → Glycerol-3-phosphate + L-Inositol  (cytosol)

184. Phenol sulfate sulfohydrolase (rxn00925), EC 3.1.6.1
   H2O + Arylsulfate → Sulfate + H+ + Phenol  (cytosol)

185. Sulfate adenyltransferase (rxn09240), EC 2.7.7.4
   H2O + ATP + GTP + Sulfate → Phosphate + PPi + GDP + APS  (cytosol)

186. APSPTi (rxn05256), EC 1.8.4.10
   APS + trdrd → AMP + Sulfite + trdox  (cytosol)

187. S-(5-deoxy-D-ribos-5-yl)-L-homocysteine homocysteine-lyase (rxn00955), EC 4.4.1.21
   H2O + S-Ribosylhomocysteine → D-Ribose + Homocysteine  (cytosol)

188. Lactose 6-phosphate galactohydrolase (rxn01228), EC 3.2.1.23
   H2O + Lactose-6-phosphate → Phosphate + H+ + LACT  (cytosol)

189. Lactose galactohydrolase (rxn00816), EC 3.2.1.108, 3.2.1.23
   H2O + LACT → D-Glucose + Galactose  (cytosol)

190. N-Acyl-O-acetylneuraminate O-acetylesterase (rxn01321), EC 3.1.1.53
   H2O + N-Acetyl-O-acetylneuraminate → Acetate + H+ + Neu5Ac  (cytosol)

191. N-Sulfo-D-glucosamine sulfohydrolase (rxn01441), EC 3.10.1.1
   H2O + N-Sulfo-D-glucosamine → Sulfate + GLUM  (cytosol)

192. Pyrimidine-5'-nucleotide phosphoribo(deoxyribo)hydrolase (rxn01562), EC 3.2.2.10
   H2O + Pyrimidine 5'-nucleotide → 3 H+ + ribose-5-phosphate + Pyrimidine  (cytosol)

193. Purine nucleoside:orthophosphate ribosyltransferase (rxn01684), EC 2.4.2.1
   Phosphate + H+ + Nebularine ⇌ Purine + Ribose 1-phosphate  (cytosol)

194. Shikimate:NADP+ 5-oxidoreductase (rxn01741), EC 1.1.1.25
   NADPH + H+ + 5-Dehydroshikimate → NADP + Shikimate  (cytosol)

195. Lactaldehyde:NAD+ 1-oxidoreductase (rxn01835), EC 1.1.1.21
   NADH + H+ + 2-Oxopropanal → NAD + Lactaldehyde  (cytosol)

196. Propane-1,2-diol:NAD+ 1-oxidoreductase (rxn01879), EC 1.1.1.21
   NADPH + H+ + Lactaldehyde → NADP + 1,2-Propanediol  (cytosol)

197. D-O-Phosphoserine phosphohydrolase (rxn02046), EC 3.1.3.3
   H2O + D-O-Phosphoserine → Phosphate + H+ + D-Serine  (cytosol)

198. dTDPglucose 4-epimerase (rxn02138), EC 5.1.3.2
   dTDPglucose ⇌ dTDP-galactose  (cytosol)

199. Galactosylglycerol galactohydrolase (rxn02581), EC 3.2.1.23
   H2O + Galactosylglycerol → Glycerol + Galactose  (cytosol)

200. Digalactosylceramide galactohydrolase (rxn02822), EC 3.2.1.22
   H2O + Digalactosylceramide → Galactose + Cerebroside  (cytosol)

201. L-Glutaminyl-peptide gamma-gluramyltransferase (cyclizing) (rxn02849), EC 2.3.2.5
   H+ + L-Glutaminyl-peptide → NH3 + 5-Oxoprolyl-peptide  (cytosol)

202. N-Acetylmuramoyl-Ala amidohydrolase (rxn02875), EC 3.5.1.28
   H2O + N-Acetylmuramoyl-Ala ⇌ L-Alanine + N-Acetyl-D-muramoate  (cytosol)

203. N-Acetylmuramoyl-Ala amidohydrolase (rxn14346), EC 3.5.1.28
   H2O + N-Acetylmuramoyl-Ala ⇌ L-Alanine + N-Acetylmuramate  (cytosol)

204. Trihexosylceramide N-acetylhexosaminohydrolase (rxn02922), EC 3.2.1.52
   H2O + Globoside → N-Acetyl-D-chondrosamine + Trihexosylceramide  (cytosol)

205. 3-Phospho-D-erythronate hydro-lyase (rxn02936), EC 4.2.1.11
   3-Phospho-D-erythronate ⇌ H2O + Phosphoenol-4-deoxy-3-tetrulosonate  (cytosol)

206. ATP:L-methione S-adenosyltransferase (rxn03264), EC 2.5.1.6
   H2O + ATP + Selenomethionine ⇌ Phosphate + PPi + Se-Adenosylselenomethionine  (cytosol)

207. dTDP-6-deoxy-L-mannose:NADP+ 4-oxidoreductase (rxn03269), EC 1.1.1.133
   NADPH + H+ + GDP-4-oxo-L-rhamnose → NADP + GDP-L-rhamnose  (cytosol)

208. rxn03282, EC 1.1.1.1
   NAD + 5beta-Cholestane-3alpha,7alpha,26-triol ⇌ NADH + H+ + 3alpha,7alpha-Dihydroxy-5beta-cholestan-26-al  (cytosol)

209. ATP:adenylylsulfate 3'-phosphotransferase (rxn03372), EC 2.7.1.25
   ATP + Adenylylselenate ⇌ ADP + H+ + 3'-Phosphoadenylylselenate  (cytosol)

210. Bilirubin beta-diglucuronide glucuronosohydrolase (rxn03387), EC 3.2.1.31
   2 H2O + 4 H+ + Bilirubin-bisglucuronoside → 2 Glucuronate + D-Urobilinogen  (cytosol)

211. Bilirubin beta-diglucuronide glucuronosohydrolase (rxn11641), EC 1.-.-.-, 3.2.1.31
   2 H2O + 6 H+ + Bilirubin-bisglucuronoside + Donor ⇌ 2 Glucuronate + D-Urobilinogen + Oxidized donor  (cytosol)

212. Undecaprenyl-diphospho-N-acetylmuramoyl-(N-acetylglucosamine)- (rxn03409), EC 6.3.1.2
   ATP + NH3 + Undecaprenyl-diphospho-N-acetylmuramoyl--N-acetylglucosamine-L-ala-D-glu-meso-2-6-diaminopimeloyl-D-ala-D-ala → ADP + Phosphate + H+ + Undecaprenyl-diphospho-N-acetylmuramoyl-(N-acetylglucosamine)-L-alanyl-D-glutaminyl-meso-2,6-diaminopimeloyl-D-alanyl-D-alanine  (cytosol)

213. Gal-beta1->3GalNAc-beta1->4Gal-beta1->4Glc-beta1->1'Cer (rxn03462), EC 3.2.1.23
   H2O + GA1 → Galactose + GA2  (cytosol)

214. beta-D-Galactosyl-1,4-beta-D-glucosylceramide (rxn02495), EC 3.2.1.52
   H2O + GA2 → N-Acetyl-D-chondrosamine + LacCer  (cytosol)

215. Acylneuraminyl hydrolase (rxn03465), EC 3.2.1.18
   H2O + GQ1 → Neu5Ac + GT1b  (cytosol)

216. rxn03467, EC 3.2.1.18
   H2O + GT1b → Neu5Ac + GD1b  (cytosol)

217. rxn03548, EC 1.1.1.1
   trans-3-Chloro-2-propene-1-ol → 2 H+ + 3-Chloroallyl aldehyde  (cytosol)

218. rxn03549, EC 1.1.1.1
   cis-3-Chloro-2-propene-1-ol → 2 H+ + 3-Chloroallyl aldehyde  (cytosol)

219. 2-Hydroxy-5-methyl-cis,cis-muconic semialdehyde formylhydrolase (rxn03608), EC 3.7.1.9
   H2O + 2-Hydroxy-5-methyl-cis,cis-muconic semialdehyde → Formate + H+ + 2-Oxohex-trans-4-enoate  (cytosol)

220. Formyl-L-methionyl peptide amidohydrolase (rxn06947), EC 3.5.1.88
   H2O + Formyl-L-methionyl peptide ⇌ Formate + H+ + Methionyl peptide  (cytosol)

221. rxn04286
   dTDP-4-oxo-6-deoxy-D-glucose ⇌ dTDP-3-oxo-6-deoxy-D-glucose  (cytosol)

222. rxn04866, EC 1.1.1.271
   NADPH + H+ + GDP-4-keto-6-L-deoxygalactose → NADP + GDP-L-fucose  (cytosol)

223. CoA:NADP+ oxidoreductase (rxn04960), EC 1.8.1.14
   NADPH + H+ + CoA-disulfide → NADP + 2 CoA  (cytosol)

224. di-trans,poly-cis-decaprenyl-diphosphate:isopentenyl-diphosphate (rxn05030), EC 2.5.1.31
   Isopentenyldiphosphate + all trans Decaprenyl diphosphate → PPi + Bactoprenyl diphosphate  (cytosol)

225. murein polymerizing transglycosylase 2 (three linked units) (rxn08958)
   Undecaprenyl-diphospho-N-acetylmuramoyl--N-acetylglucosamine-L-ala-D-glu-meso-2-6-diaminopimeloyl-D-ala-D-ala + two linked disacharide pentapeptide murein units (uncrosslinked, middle of chain) ⇌ Bactoprenyl diphosphate + three linked disacharide pentapeptide murein units (uncrosslinked, middle of chain)  (cytosol)

226. murein crosslinking transpeptidase 1A:(A2pm->D-ala) (periplasm) (rxn08889)
   three linked disacharide pentapeptide murein units (uncrosslinked, middle of chain) ⇌ 2 D-Alanine + three disacharide linked murein units (pentapeptide crosslinked tetrapeptide (A2pm->D-ala) tetrapeptide corsslinked tetrapeptide (A2pm->D-ala)) (middle of chain)  (cytosol)

227. murein D,D-carboxypeptidase (murein5px4p) (periplasm) (rxn08890), EC 3.4.16.4
   H2O + two disacharide linked murein units, pentapeptide crosslinked tetrapeptide (A2pm->D-ala) (middle of chain) ⇌ D-Alanine + two disacharide linked murein units, tetrapeptide corsslinked tetrapeptide (A2pm->D-ala) (middle of chain)  (cytosol)

228. murein D,D-carboxypeptidase (murein5px4px4p) (periplasm) (rxn08891), EC 3.4.16.4
   H2O + three disacharide linked murein units (pentapeptide crosslinked tetrapeptide (A2pm->D-ala) tetrapeptide corsslinked tetrapeptide (A2pm->D-ala)) (middle of chain) ⇌ D-Alanine + three disacharide linked murein units (tetrapeptide crosslinked tetrapeptide (A2pm->D-ala) & tetrapeptide corsslinked tetrapeptide (A2pm->D-ala)) (middle of chain)  (cytosol)

229. murein D,D-carboxypeptidase (murein5p5p) (periplasm) (rxn08892), EC 3.4.16.4
   H2O + two linked disacharide pentapeptide murein units (uncrosslinked, middle of chain) ⇌ D-Alanine + two linked disacharide pentapeptide and tetrapeptide murein units (uncrosslinked, middle of chain)  (cytosol)

230. murein D,D-carboxypeptidase (murein5p4p) (periplasm) (rxn08893), EC 3.4.16.4
   H2O + two linked disacharide pentapeptide and tetrapeptide murein units (uncrosslinked, middle of chain) ⇌ D-Alanine + two linked disacharide tetrapeptide murein units (uncrosslinked, middle of chain)  (cytosol)

231. murein D,D-carboxypeptidase (murein5p3p) (periplasm) (rxn08894), EC 3.4.16.4
   H2O + two linked disacharide pentapeptide and tripeptide murein units (uncrosslinked, middle of chain) ⇌ D-Alanine + two linked disacharide tetrapeptide and tripeptide murein units (uncrosslinked, middle of chain)  (cytosol)

232. murein L,D-carboxypeptidase (murein4p4p) (periplasm) (rxn08927), EC 3.4.17.13
   H2O + two linked disacharide tetrapeptide murein units (uncrosslinked, middle of chain) ⇌ D-Alanine + two linked disacharide tetrapeptide and tripeptide murein units (uncrosslinked, middle of chain)  (cytosol)

233. murein L,D-carboxypeptidase (murein4p3p) (periplasm) (rxn08929), EC 3.4.17.13
   H2O + two linked disacharide tetrapeptide and tripeptide murein units (uncrosslinked, middle of chain) ⇌ D-Alanine + two linked disacharide tripeptide murein units (uncrosslinked, middle of chain)  (cytosol)

234. murein D,D-endopeptidase (murein5px4p) (periplasm) (rxn08897)
   H2O + two disacharide linked murein units, pentapeptide crosslinked tetrapeptide (A2pm->D-ala) (middle of chain) ⇌ two linked disacharide pentapeptide and tetrapeptide murein units (uncrosslinked, middle of chain)  (cytosol)

235. 5'-ribonucleotide phosphohydrolase (rxn05050), EC 3.1.3.5
   H2O + 5'-Ribonucleotide → Phosphate + H+ + Ribonucleoside  (cytosol)

236. FACOAL140(ISO) (rxn05247), EC 6.2.1.3
   ATP + CoA + H+ + fa1 → PPi + AMP + fa1coa  (cytosol)

237. isotetradecanoyl-1-acylglycerol-3-phosphate O-acyltransferase (rxn10216), EC 2.3.1.51
   fa1coa + 1-isotetradecanoyl-sn-glycerol 3-phosphate → CoA + 1,2-diisotetradecanoyl-sn-glycerol 3-phosphate  (cytosol)

238. FACOAL150(anteiso) (rxn05248), EC 6.2.1.3
   ATP + CoA + H+ + fa4 → PPi + AMP + fa4coa  (cytosol)

239. anteisopentadecanoyl-1-acylglycerol-3-phosphate O-acyltransferase (rxn10218), EC 2.3.1.51
   fa4coa + 1-anteisopentadecanoyl-sn-glycerol 3-phosphate → CoA + 1,2-dianteisopentadecanoyl-sn-glycerol 3-phosphate  (cytosol)

240. FACOAL150(ISO) (rxn05249), EC 6.2.1.3
   ATP + CoA + H+ + fa3 → PPi + AMP + fa3coa  (cytosol)

241. isopentadecanoyl-1-acylglycerol-3-phosphate O-acyltransferase (rxn10217), EC 2.3.1.51
   fa3coa + 1-isopentadecanoyl-sn-glycerol 3-phosphate → CoA + 1,2-diisopentadecanoyl-sn-glycerol 3-phosphate  (cytosol)

242. FACOAL160(ISO) (rxn05250), EC 6.2.1.3
   ATP + CoA + H+ + fa6 → PPi + AMP + fa6coa  (cytosol)

243. isohexadecanoyl-1-acylglycerol-3-phosphate O-acyltransferase (rxn10219), EC 2.3.1.51
   fa6coa + 1-isohexadecanoyl-sn-glycerol 3-phosphate → CoA + 1,2-diisohexadecanoyl-sn-glycerol 3-phosphate  (cytosol)

244. FACOAL170(anteiso) (rxn05251), EC 6.2.1.3
   ATP + CoA + H+ + fa12 → PPi + AMP + fa12coa  (cytosol)

245. anteisoheptadecanoyl-1-acylglycerol-3-phosphate O-acyltransferase (rxn10215), EC 2.3.1.51
   fa12coa + 1-anteisoheptadecanoyl-sn-glycerol 3-phosphate → CoA + 1,2-dianteisoheptadecanoyl-sn-glycerol 3-phosphate  (cytosol)

246. FACOAL170(ISO) (rxn05252), EC 6.2.1.3
   ATP + CoA + H+ + fa11 → PPi + AMP + fa11coa  (cytosol)

247. isoheptadecanoyl-1-acylglycerol-3-phosphate O-acyltransferase (rxn10214), EC 2.3.1.51
   fa11coa + 1-isoheptadecanoyl-sn-glycerol 3-phosphate → CoA + 1,2-diisoheptadecanoyl-sn-glycerol 3-phosphate  (cytosol)

248. cysteine synthase (Thiosulfate) (rxn05733), EC 4.2.99.8, 2.5.1.47, 2.5.1.49
   H2S2O3 + O-Acetyl-L-serine + trdrd → Acetate + Sulfite + L-Cysteine + trdox  (cytosol)

249. Chloride:hydrogen-peroxide oxidoreductase (rxn05762), EC 1.11.1.10
   H2O2 + 2 Cl- + 2 RH ⇌ 2 H2O + 2 RCl  (cytosol)

250. rxn05778, EC 1.4.1.1, 1.4.1.2, 1.4.1.3, 1.4.1.4, 1.4.1.5, 1.4.1.7, 1.4.1.8, 1.4.1.9, 1.4.1.10, 1.4.1.12, 1.4.1.15, 1.4.1.19, 1.4.1.20
   NADH + NH3 + 2-Oxo acid → H2O + NAD + alpha-Amino acid  (cytosol)

251. rxn05779, EC 1.4.1.1, 1.4.1.2, 1.4.1.3, 1.4.1.4, 1.4.1.5, 1.4.1.7, 1.4.1.8, 1.4.1.9, 1.4.1.10, 1.4.1.12, 1.4.1.15, 1.4.1.19, 1.4.1.20
   NADPH + NH3 + 2-Oxo acid → H2O + NADP + alpha-Amino acid  (cytosol)

252. 3-Acylpyruvate acylhydrolase (rxn05856), EC 3.7.1.5
   H2O + 3-Acylpyruvate → Pyruvate + Carboxylic acid + H+  (cytosol)

253. Secondary_alcohol:NAD+ oxidoreductase (rxn05872), EC 1.1.1.1
   NADH + H+ + Ketone → NAD + Secondary alcohol  (cytosol)

254. primary_alcohol:NADP+ oxidoreductase (rxn05873), EC 1.1.1.2, 1.1.1.71
   NADPH + H+ + RCHO → NADP + 1-Alcohol  (cytosol)

255. 1-Haloalkane halidohydrolase (rxn06155), EC 3.8.1.5
   H2O + 1-Haloalkane ⇌ H+ + 1-Alcohol + Halide  (cytosol)

256. Orthophosphoric-monoester phosphohydrolase (alkaline optimum) (rxn05874), EC 3.1.3.1, 3.1.3.2
   H2O + Phosphate monoester → Phosphate + Alcohol + H+  (cytosol)

257. Dethiobiotin:sulfur sulfurtransferase (rxn05927), EC 2.8.1.6
   2 S-Adenosyl-L-methionine + S + Dethiobiotin → 2 L-Methionine + BIOT + 2 5'-Deoxyadenosine  (cytosol)

258. L-Histidinal:NAD+ oxidoreductase (rxn05934), EC 1.1.1.23
   2 NADH + H+ + L-Histidine → H2O + 2 NAD + L-Histidinal  (cytosol)

259. 2-Lysophosphatidylcholine acylhydrolase (rxn05962), EC 3.1.1.5
   2 H2O + Lecithin → 2 Carboxylic acid + 2 H+ + Glycerophosphocholine  (cytosol)

260. Phosphatidylcholine 2-acylhydrolase (rxn05965), EC 3.1.1.4
   H2O + Lecithin → Carboxylic acid + H+ + 2-Lysolecithin  (cytosol)

261. Phosphatidylcholine 1-acylhydrolase (rxn05966), EC 3.1.1.32
   H2O + Lecithin → Carboxylic acid + H+ + 3-Lysolecithin  (cytosol)

262. 2-Acyl-sn-glycero-3-phosphocholine acylhydrolase (rxn01982), EC 3.1.1.5
   H2O + 3-Lysolecithin → Carboxylic acid + H+ + Glycerophosphocholine  (cytosol)

263. L-Ornithine:2-oxo-acid aminotransferase (rxn05981), EC 2.6.1.13
   Ornithine + 2-Oxo acid ⇌ H+ + L-Glutamate5-semialdehyde + L-Amino acid  (cytosol)

264. triacylglycerol acylhydrolase (rxn05990), EC 3.1.1.3, 3.1.1.34, 3.1.1.79
   H2O + Triglyceride → Carboxylic acid + H+ + 1,2-Diacyl-sn-glycerol  (cytosol)

265. 1,2-Diacyl-sn-glycerol acylhydrolase (rxn06218), EC 3.1.1.3
   H2O + 1,2-Diacyl-sn-glycerol → Carboxylic acid + H+ + 2-Glyceride  (cytosol)

266. acyl-[acyl-carrier-protein]:NAD+ oxidoreductase (rxn05994), EC 1.3.1.9
   NADH + H+ + trans-2,3-Dehydroacyl-[acyl-carrier protein] → NAD + Acyl-[acyl-carrier protein]  (cytosol)

267. Acyl-[acyl-carrier protein]:NADP+ oxidoreductase (A-specific) (rxn05995), EC 1.3.1.10, 1.3.1.39
   NADPH + H+ + trans-2,3-Dehydroacyl-[acyl-carrier protein] → NADP + Acyl-[acyl-carrier protein]  (cytosol)

268. NADH:ubiquinone oxidoreductase (rxn06108), EC 1.6.5.3
   NADH + H+ + Q → NAD + QH2  (cytosol)

269. Protein-tyrosine-phosphate phosphohydrolase (rxn06182), EC 3.1.3.48
   H2O + Protein tyrosine phosphate → Phosphate + H+ + Protein tyrosine  (cytosol)

270. rxn06285, EC 2.1.1.72
   S-Adenosyl-L-methionine + DNA adenine → S-Adenosyl-homocysteine + H+ + DNA 6-methylaminopurine  (cytosol)

271. S-Adenosyl-L-methionine:DNA-cytosine N-methyltransferase (rxn06293), EC 2.1.1.113
   S-Adenosyl-L-methionine + DNA cytosine → S-Adenosyl-homocysteine + H+ + DNA N4-methylcytosine  (cytosol)

272. tRNA-uridine uracilmutase (rxn06298), EC 5.4.99.12
   tRNA uridine → tRNA pseudouridine  (cytosol)

273. Plasmenylcholine 2-acylhydrolase (rxn06312), EC 3.1.1.4
   H2O + Plasmenylcholine → H+ + 1-Alkenylglycerophosphocholine + Alkanate  (cytosol)

274. 1-(1-Alkenyl)-sn-glycero-3-phosphocholine acylhydrolase (rxn03102), EC 3.1.1.5
   H2O + 1-Alkenylglycerophosphocholine → H+ + Glycerophosphocholine + Alkenate  (cytosol)

275. alpha-L-fucoside fucohydrolase (rxn06328), EC 3.2.1.51
   H2O + alpha-L-Fucoside → Alcohol + L-Fucose  (cytosol)

276. (3R)-3-Hydroxyacyl-CoA hydro-lyase (rxn06347), EC 4.2.1.17
   (R)-3-Hydroxyacyl-CoA ⇌ H2O + cis-2,3-Dehydroacyl-CoA  (cytosol)

277. ADP-D-ribosyl-[dinitrogen reductase] ADPribosylhydrolase (rxn06381), EC 3.2.2.24
   H2O + ADP-D-ribosyl-[dinitrogen reductase] ⇌ ADP-D-ribose + [Dinitrogen reductase]  (cytosol)

278. rxn06394, EC 3.2.1.18
   H2O + GM3 → Neu5Ac + LacCer  (cytosol)

279. tRNA-guanine:queuine tRNA-ribosyltransferase (rxn06485), EC 2.4.2.29
   Base Q + tRNA guanine → H+ + Guanine + tRNA queuine  (cytosol)

280. Monoamide of a dicarboxylic acid amidohydrolase (rxn06489), EC 3.5.1.3
   H2O + Monoamide of a dicarboxylic acid → NH3 + Dicarboxylate  (cytosol)

281. NADH:protein-disulfide oxidoreductase (rxn06525), EC 1.8.1.8
   NAD + Protein dithiol → NADH + H+ + Protein disulfide  (cytosol)

282. NADPH:protein-disulfide oxidoreductase (rxn06526), EC 1.8.1.8
   NADP + Protein dithiol ⇌ NADPH + H+ + Protein disulfide  (cytosol)

283. UDPglucose:poly(glycerol-phosphate) alpha-D-glucosyltransferase (rxn06565), EC 2.4.1.52
   UDP-glucose + (Glycerophosphate)n ⇌ UDP + alpha-D-Glucosylpoly(glycerol phosphate)  (cytosol)

284. S-(2-Hydroxyacyl)glutathione hydrolase (rxn06584), EC 3.1.2.6
   H2O + S-(2-Hydroxyacyl)glutathione → GSH + 2-Hydroxy carboxylate  (cytosol)

285. Aminoacyl-tRNA aminoacylhydrolase (rxn06624), EC 3.1.1.29
   H2O + N-Substituted aminoacyl-tRNA → H+ + tRNA + N-Substituted amino acid  (cytosol)

286. 2'-Deoxyribonucleoside diphosphate:oxidized-thioredoxin (rxn06641), EC 1.17.4.1
   trdrd + Ribonucleoside diphosphate → H2O + 2'-Deoxyribonucleoside diphosphate + trdox  (cytosol)

287. 2'-Deoxyribonucleoside triphosphate:oxydized-thioredoxin (rxn06648), EC 1.17.4.2
   Ribonucleoside triphosphate + trdrd → H2O + 2'-Deoxyribonucleoside triphosphate + trdox  (cytosol)

288. biotin-carboxyl-carrier-protein:carbon-dioxide ligase (ADP-forming) (rxn06672), EC 6.3.4.14
   ATP + H2CO3 + Holo-[carboxylase] ⇌ ADP + Phosphate + H+ + Carboxybiotin-carboxyl-carrier protein  (cytosol)

289. Digalactosyl-diacylglycerol galactohydrolase (rxn06701), EC 3.2.1.22
   H2O + DGDG → Galactose + MGDG  (cytosol)

290. rxn06760, EC 3.2.1.18
   H2O + GD1a → Neu5Ac + GM1  (cytosol)

291. D-Galactosyl-N-acetyl-D-galactosaminyl-(N-acetylneuraminyl)-D- (rxn06751), EC 3.2.1.23
   H2O + GM1 → Galactose + GM2  (cytosol)

292. rxn06752, EC 3.2.1.18
   H2O + GM2 → Neu5Ac + GA2  (cytosol)

293. Cyanoglycoside glucohydrolase (rxn06823), EC 3.2.1.21
   H2O + Cyanoglycoside → D-Glucose + Cyanohydrin  (cytosol)

294. UDP-glucose:1,2-diacyl-3-O-(alpha-D-glucopyranosyl)-sn-glycerol (rxn06869), EC 2.4.1.208
   UDP-glucose + 1,2-Diacyl-3-O-(alpha-D-glucopyranosyl)-sn-glycerol ⇌ UDP + Glcalpha1->2Glcalpha1->3acyl2Gro  (cytosol)

295. rxn06889, EC 1.1.1.1
   cis-3-Chloro-2-propene-1-ol → 2 H+ + cis-3-Chloroallyl aldehyde  (cytosol)

296. rubredoxin:superoxide oxidoreductase (rxn06958), EC 1.15.1.2
   2 H+ + O2- + Reduced rubredoxin ⇌ H2O2 + Oxidized rubredoxin  (cytosol)

297. rxn07056, EC 3.5.1.1, 3.5.1.2, 3.5.1.3, 3.5.1.4, 3.5.1.5, 3.5.1.6, 3.5.1.12, 3.5.1.19, 3.5.1.20, 3.5.1.29, 3.5.1.30, 3.5.1.35, 3.5.1.38, 3.5.1.42, 3.5.1.43, 3.5.1.44
   H2O + Amide → NH3 + Carboxylic acid  (cytosol)

298. rxn07059, EC 3.5.3.5, 3.5.3.6, 3.5.3.9, 3.5.3.12, 3.5.3.13
   NH3 + Amide → H2O + H+ + Amidines  (cytosol)

299. myo-inositol-hexakisphosphate 5-phosphohydrolase (rxn07414), EC 3.1.3.62, 3.1.3.72
   H2O + Phytate → Phosphate + H+ + myo-Inositol 1,2,3,4,6-pentakisphosphate  (cytosol)

300. myo-inositol-hexakisphosphate 5-phosphohydrolase (rxn07415), EC 3.1.3.62
   H2O + Phytate → Phosphate + H+ + myo-Inositol pentakisphosphate  (cytosol)

301. 3-oxoacyl-[acyl-carrier-protein] reductase (n-C12:1) (rxn07987), EC 1.1.1.100
   NADPH + H+ + 3-oxo-cis-dodec-5-enoyl-[acyl-carrier protein] → NADP + (R)-3-hydroxy-cis-dodec-5-enoyl-[acyl-carrier protein]  (cytosol)

302. 3-oxoacyl-[acyl-carrier-protein] reductase (n-C14:1) (rxn07989), EC 1.1.1.100
   NADPH + H+ + 3-oxo-cis-myristol-7-eoyl-[acyl-carrier protein] → NADP + (R)-3-hydroxy-cis-myristol-7-eoyl-[acyl-carrier protein]  (cytosol)

303. 3-oxoacyl-[acyl-carrier-protein] reductase (n-C16:1) (rxn07991), EC 1.1.1.100
   NADPH + H+ + 3-oxo-cis-palm-9-eoyl-[acyl-carrier protein] → NADP + (R)-3-hydroxy-cis-palm-9-eoyl-[acyl-carrier protein]  (cytosol)

304. 3-oxoacyl-[acyl-carrier-protein] reductase (n-C18:0) (rxn07992), EC 1.1.1.100
   NADPH + H+ + 3-Oxooctadecanoyl-[acyl-carrier protein] → NADP + R-3-Hydroxyoctadecanoyl-acyl-carrierprotein-  (cytosol)

305. 3-oxoacyl-[acyl-carrier-protein] reductase (n-C18:1) (rxn07993), EC 1.1.1.100
   NADPH + H+ + 3-oxo-cis-vacc-11-enoyl-[acyl-carrier protein] → NADP + (R)-3-hydroxy-cis-vacc-11-enoyl-[acyl-carrier protein]  (cytosol)

306. 3-oxoacyl-[acyl-carrier-protein] reductase (n-C4:0) (rxn07994), EC 1.1.1.100
   NADPH + H+ + Acetoacetyl-ACP → NADP + (R)-3-Hydroxyacyl-[acyl-carrier protein]  (cytosol)

307. Arbutin 6-phosphate glucohydrolase (rxn08025), EC 3.2.1.86
   H2O + Arbutin-6P → D-glucose-6-phosphate + Quinol  (cytosol)

308. Biotin synthase (rxn08180), EC 2.8.1.6
   S-Adenosyl-L-methionine + S + Dethiobiotin → L-Methionine + H+ + BIOT + 5'-Deoxyadenosine  (cytosol)

309. diacylglycerol kinase (n-C12:0) (rxn08294), EC 2.7.1.107
   ATP + 1,2-Diacyl-sn-glycerol didodecanoyl → ADP + 1,2-didodecanoyl-sn-glycerol 3-phosphate  (cytosol)

310. Phospholipase A1 (phosphatidate, n-C12:0) (periplasm) (rxn09123), EC 3.1.1.32
   H2O + 1,2-didodecanoyl-sn-glycerol 3-phosphate → H+ + ddca + 2-dodecanoyl-sn-glycerol 3-phosphate  (cytosol)

311. Lysophospholipase L2 (2-acylglycerophosphotidate, n-C12:0) (rxn08817), EC 3.1.1.5
   H2O + 2-dodecanoyl-sn-glycerol 3-phosphate → H+ + Glycerol-3-phosphate + ddca  (cytosol)

312. Phospholipase A2 (phosphatidate, n-C12:0) (periplasm) (rxn09144), EC 3.1.1.4
   H2O + 1,2-didodecanoyl-sn-glycerol 3-phosphate → H+ + ddca + 1-dodecanoyl-sn-glycerol 3-phosphate  (cytosol)

313. 1-tetradecanoyl-sn-glycerol 3-phosphate O-acyltransferase (n-C12:0) (rxn08083), EC 2.3.1.51
   Dodecanoyl-ACP + 1-dodecanoyl-sn-glycerol 3-phosphate → ACP + 1,2-didodecanoyl-sn-glycerol 3-phosphate  (cytosol)

314. Lysophospholipase L1 (2-acylglycerophosphotidate, n-C12:0) (periplasm) (rxn08796), EC 3.1.1.5
   H2O + 1-dodecanoyl-sn-glycerol 3-phosphate → H+ + Glycerol-3-phosphate + ddca  (cytosol)

315. diacylglycerol kinase (n-C14:0) (rxn08295), EC 2.7.1.107
   ATP + 1,2-Diacyl-sn-glycerol ditetradecanoyl → ADP + 1,2-ditetradecanoyl-sn-glycerol 3-phosphate  (cytosol)

316. diacylglycerol kinase (n-C14:1) (rxn08296), EC 2.7.1.107
   ATP + 1,2-Diacyl-sn-glycerol ditetradec-7-enoyl → ADP + 1,2-ditetradec-7-enoyl-sn-glycerol 3-phosphate  (cytosol)

317. diacylglycerol kinase (n-C16:0) (rxn08297), EC 2.7.1.107
   ATP + 1,2-Diacyl-sn-glycerol dihexadecanoyl → ADP + 1,2-dihexadecanoyl-sn-glycerol 3-phosphate  (cytosol)

318. Phospholipase A1 (phosphatidate, n-C16:0) (periplasm) (rxn09126), EC 3.1.1.32
   H2O + 1,2-dihexadecanoyl-sn-glycerol 3-phosphate → H+ + Palmitate + 2-hexadecanoyl-sn-glycerol 3-phosphate  (cytosol)

319. Lysophospholipase L2 (2-acylglycerophosphotidate, n-C16:0) (rxn08820), EC 3.1.1.5
   H2O + 2-hexadecanoyl-sn-glycerol 3-phosphate → H+ + Glycerol-3-phosphate + Palmitate  (cytosol)

320. Phospholipase A2 (phosphatidate, n-C16:0) (periplasm) (rxn09147), EC 3.1.1.4
   H2O + 1,2-dihexadecanoyl-sn-glycerol 3-phosphate → H+ + Palmitate + 1-hexadecanoyl-sn-glycerol 3-phosphate  (cytosol)

321. 1-hexadecanoyl-sn-glycerol 3-phosphate O-acyltransferase (n-C16:0) (rxn08086), EC 2.3.1.51
   Palmitoyl-ACP + 1-hexadecanoyl-sn-glycerol 3-phosphate → ACP + 1,2-dihexadecanoyl-sn-glycerol 3-phosphate  (cytosol)

322. Lysophospholipase L1 (2-acylglycerophosphotidate, n-C16:0) (periplasm) (rxn08799), EC 3.1.1.5
   H2O + 1-hexadecanoyl-sn-glycerol 3-phosphate → H+ + Glycerol-3-phosphate + Palmitate  (cytosol)